A KEGG organism pathway
Organism: Borreliella afzelii Tom3107 (Prokaryotes > Bacteria > Spirochaetota > Borreliella)
The steps and any description are KEGG's general ones. This genome's genes are matched to them by orthology.

[Reaction sequence 1]
(1) UMP <=> UDP. ATP + UMP <=> ADP + UDP (R00158, EC 2.7.4.22). Catalysed by uridylate kinase: P612_02920.
(2) UDP <=> UTP. ATP + UDP <=> ADP + UTP (R00156, EC 2.7.4.6). Catalysed by nucleoside-diphosphate kinase: P612_02375.
(3) UTP => CTP. ATP + UTP + Ammonia <=> ADP + Orthophosphate + CTP (R00571, EC 6.3.4.2). Catalysed by CTP synthase: pyrG (P612_02945). Alternatively: ATP + UTP + L-Glutamine + H2O <=> ADP + Orthophosphate + CTP + L-Glutamate (R00573, EC 6.3.4.2). Catalysed by CTP synthase: pyrG.
(4) CTP <=> CDP. ATP + CDP <=> ADP + CTP (R00570, EC 2.7.4.6). Catalysed by nucleoside-diphosphate kinase: P612_02375.

[Reaction sequence 2 (genes listed for only part of it)]
(1) UDP => dUDP. Reaction R02018. No gene is listed for this step.
(2) dUDP <=> dUTP. ATP + dUDP <=> ADP + dUTP (R02331, EC 2.7.4.6). Catalysed by nucleoside-diphosphate kinase: P612_02375.
(3) dUTP => dUMP. Reaction R02100. No gene is listed for this step.
(4) dUMP => dTMP. 5,10-Methylenetetrahydrofolate + dUMP + NADPH + H+ <=> Tetrahydrofolate + dTMP + NADP+ (R06613, EC 2.1.1.148). Catalysed by thymidylate synthase (FAD): P612_04505.
(5) dTMP => dTDP. ATP + dTMP <=> ADP + dTDP (R02094, EC 2.7.4.9). Catalysed by dTMP kinase: P612_04090.
(6) dTDP <=> dTTP. ATP + dTDP <=> ADP + dTTP (R02093, EC 2.7.4.6). Catalysed by nucleoside-diphosphate kinase: P612_02375.

[Further reactions]
Uridine => UMP. ATP + Uridine <=> ADP + UMP (R00964, EC 2.7.1.48). Catalysed by uridine kinase: P612_00075.
Uridine => UMP. UTP + Uridine <=> UDP + UMP (R00967). Catalysed by uridine kinase: P612_00075.
Uridine => UMP. GTP + Uridine <=> GDP + UMP (R00968, EC 2.7.1.48). Catalysed by uridine kinase: P612_00075.
Uridine => UMP. ITP + Uridine <=> IDP + UMP (R00970). Catalysed by uridine kinase: P612_00075.
Uridine => UMP. dGTP + Uridine <=> dGDP + UMP (R01880). Catalysed by uridine kinase: P612_00075.
Uridine => UMP. dTTP + Uridine <=> dTDP + UMP (R02097). Catalysed by uridine kinase: P612_00075.
Uridine => UMP. dCTP + Uridine <=> dCDP + UMP (R02327). Catalysed by uridine kinase: P612_00075.
Uridine => UMP. dUTP + Uridine <=> dUDP + UMP (R02332). Catalysed by uridine kinase: P612_00075.
dUMP => dUDP. ATP + dUMP <=> ADP + dUDP (R02098, EC 2.7.4.9). Catalysed by dTMP kinase: P612_04090.
Deoxyuridine => dUMP. ATP + Deoxyuridine <=> ADP + dUMP (R02099, EC 2.7.1.21). Catalysed by thymidine kinase: P612_04080.
Thymidine => dTMP. ATP + Thymidine <=> ADP + dTMP (R01567, EC 2.7.1.21). Catalysed by thymidine kinase: P612_04080.
Cytidine => CMP. ATP + Cytidine <=> ADP + CMP (R00513, EC 2.7.1.48). Catalysed by uridine kinase: P612_00075.
Cytidine => CMP. UTP + Cytidine <=> UDP + CMP (R00516). Catalysed by uridine kinase: P612_00075.
CMP <=> CDP. ATP + CMP <=> ADP + CDP (R00512, EC 2.7.4.25). Catalysed by CMP/dCMP kinase: cmk (P612_00635), P612_04225.
dCDP <=> dCTP. ATP + dCDP <=> ADP + dCTP (R02326, EC 2.7.4.6). Catalysed by nucleoside-diphosphate kinase: P612_02375.
dCMP <=> dCDP. ATP + dCMP <=> ADP + dCDP (R01665, EC 2.7.4.25). Catalysed by CMP/dCMP kinase: cmk, P612_04225.
2'-Deoxy-5-hydroxymethylcytidine-5'-diphosphate => 2'-Deoxy-5-hydroxymethylcytidine-5'-triphosphate. 2'-Deoxy-5-hydroxymethylcytidine-5'-diphosphate + ATP <=> 2'-Deoxy-5-hydroxymethylcytidine-5'-triphosphate + ADP (R00139, EC 2.7.4.6). Catalysed by nucleoside-diphosphate kinase: P612_02375.
Deoxycytidine => Deoxyuridine. Deoxycytidine + H2O <=> Deoxyuridine + Ammonia (R02485, EC 3.5.4.5). Catalysed by cytidine deaminase: P612_03180.
Cytidine => CMP. GTP + Cytidine <=> GDP + CMP (R00517, EC 2.7.1.48). Catalysed by uridine kinase: P612_00075.
Cytidine => CMP. dATP + Cytidine <=> dADP + CMP (R01548). Catalysed by uridine kinase: P612_00075.
Cytidine => Uridine. Cytidine + H2O <=> Uridine + Ammonia (R01878, EC 3.5.4.5). Catalysed by cytidine deaminase: P612_03180.
Cytidine => CMP. dGTP + Cytidine <=> dGDP + CMP (R02091). Catalysed by uridine kinase: P612_00075.
Cytidine => CMP. dCTP + Cytidine <=> dCDP + CMP (R02371). Catalysed by uridine kinase: P612_00075.
Cytidine => CMP. dUTP + Cytidine <=> dUDP + CMP (R02372). Catalysed by uridine kinase: P612_00075.
2',3'-Cyclic UMP => 3'-UMP. 2',3'-Cyclic UMP + H2O <=> 3'-UMP (R03538, EC 3.1.4.16). Catalysed by 2',3'-cyclic-nucleotide 2'-phosphodiesterase: P612_02575.
2',3'-Cyclic CMP => 3'-CMP. 2',3'-Cyclic CMP + H2O <=> 3'-CMP (R03929, EC 3.1.4.16). Catalysed by 2',3'-cyclic-nucleotide 2'-phosphodiesterase: P612_02575.

The pathway described above: Pyrimidine metabolism - Borreliella afzelii Tom3107
KEGG pathway baft00240
Class: Metabolism > Nucleotide metabolism

[Modules complete in this genome]
Pyrimidine ribonucleotide biosynthesis, UMP => UDP/UTP,CDP/CTP (M00052)
